Solute transport > carrier-mediated transport > MFS superfamily > SP family > monosaccharide transporter (AZT)
Cucumis sativus L., MapMan bin assignment (PLAZA 5.0)

Identifier: 24.2.2.1.4
Parent bin: Solute transport > carrier-mediated transport > MFS superfamily > SP family

Genes assigned to this bin (3):
- CsaV3_6G010070
- CsaV3_6G031370
- CsaV3_6G047910
